Respiratory complex IV (terminal cytochrome c oxidase) in Theobroma cacao

Organism: Theobroma cacao. PlantSEED functional roles with their genes and reactions; genes were assigned by protein similarity to curated Arabidopsis enzymes.

Cytochrome c oxidase subunit 5b
  genes: Thecc1EG047059t1
  O2 [inside] + 4 H+ [inside] + 4 Cytochrome c2+ [inside] <=> 2 H2O [inside] + 4 H+ [outside] + 4 Cytochrome c3+ [inside]
Cytochrome c oxidase subunit 6a
  genes: Thecc1EG000877t1
  O2 [inside] + 4 H+ [inside] + 4 Cytochrome c2+ [inside] <=> 2 H2O [inside] + 4 H+ [outside] + 4 Cytochrome c3+ [inside]
Cytochrome c oxidase subunit 6b
  genes: Thecc1EG034860t1
  O2 [inside] + 4 H+ [inside] + 4 Cytochrome c2+ [inside] <=> 2 H2O [inside] + 4 H+ [outside] + 4 Cytochrome c3+ [inside]

Class: Energy